Araip.YL288 targets
Arachis ipaensis, PlantRegMap

Method: promoter motif matches that lie in conserved elements or pass the FunTFBS conservation filter

Targets with a functional binding site (FunTFBS) (5):
Araip.04TGY, Araip.112MW, Araip.1WD2C, Araip.G354H, Araip.ZCD5F

Targets with a motif in a conserved element (104):
Araip.3FK8B, Araip.I3Z8V, Araip.NDF0U, Araip.AEK6A, Araip.3H65R, Araip.VJ64H, Araip.PN7Y2, Araip.EJD1Z, Araip.LWT8I, Araip.X0IGK, Araip.JQX8H, Araip.GE8AR, Araip.9G7FJ, Araip.5V7IE, Araip.DTM34, Araip.8IP06, Araip.36N3W, Araip.F98WF, Araip.WP0UJ, Araip.FGT8M, Araip.KEX5D, Araip.9GM87, Araip.QC86V, Araip.R4Z67, Araip.XWA9Y,
Araip.RCN03, Araip.V6VZI, Araip.P7YCF, Araip.P9YTU, Araip.N0TEM, Araip.NYM6Q, Araip.UDF1Q, Araip.T68Y6, Araip.R3KCX, Araip.427NW, Araip.4U5VW, Araip.P8RKN, Araip.I58MT, Araip.54USS, Araip.29WB6, Araip.0V849, Araip.7MI21, Araip.H6W7F, Araip.IZN1K, Araip.5T3DK, Araip.A7CA7, Araip.IU1RB, Araip.RY68C, Araip.0914S, Araip.ZYZ4W,
Araip.RYZ61, Araip.TWL2H, Araip.61N8I, Araip.G6RTW, Araip.73E1G, Araip.W23GC, Araip.X5WHZ, Araip.JRZ09, Araip.14LAB, Araip.FVL5K, Araip.E15FG, Araip.KI88P, Araip.Q2M7H, Araip.QA54P, Araip.WN9LS, Araip.Y8JCL, Araip.S5AVW, Araip.F2VI6, Araip.09VVL, Araip.A4R6H, Araip.7P728, Araip.7G62B, Araip.ND6Q8, Araip.KD3P3, Araip.VHE1B,
Araip.7Z0C2, Araip.24TKU, Araip.CY9QC, Araip.4HU2G, Araip.P1A7T, Araip.72682, Araip.PBR2C, Araip.AC5UQ, Araip.S0CWL, Araip.HK5CX, Araip.3H4X4, Araip.XJ3PC, Araip.H3SL4, Araip.3B7EF, Araip.LH6HR, Araip.Y7AFG, Araip.68YSG, Araip.J5DRE, Araip.J1EWX, Araip.C7K4J, Araip.I1MTG, Araip.5EF6D, Araip.728KK, Araip.W0D2N, Araip.I8RX3,
Araip.7K9N2, Araip.MI1DI, Araip.Y32G0, Araip.6IK4X
